# RNA biosynthesis > DNA-dependent RNA polymerase (Pol) complexes > Pol II catalytic components > subunit 2

Organism: Actinidia chinensis
Source: MapMan bin assignment (PLAZA 5.0)

Genes assigned to this bin (2):
- Actinidia05632
- Actinidia01884

Identifier: 15.1.2.2
Parent bin: RNA biosynthesis > DNA-dependent RNA polymerase (Pol) complexes > Pol II catalytic components
